# Lipid metabolism > fatty acid biosynthesis > citrate shuttle > ATP-dependent citrate lyase heterodimer

Organism: Brassica rapa
Source: MapMan bin assignment (PLAZA 5.0)

Lipid metabolism > fatty acid biosynthesis > citrate shuttle > ATP-dependent citrate lyase heterodimer > alpha chain (2):
BraA08t35369Z, BraA09t37354Z

Lipid metabolism > fatty acid biosynthesis > citrate shuttle > ATP-dependent citrate lyase heterodimer > beta chain (2):
BraA02t08791Z, BraA09t36119Z

Identifier: 5.1.1.2
Parent bin: Lipid metabolism > fatty acid biosynthesis > citrate shuttle
Child terms with annotated genes: Lipid metabolism > fatty acid biosynthesis > citrate shuttle > ATP-dependent citrate lyase heterodimer > alpha chain (2); Lipid metabolism > fatty acid biosynthesis > citrate shuttle > ATP-dependent citrate lyase heterodimer > beta chain (2)
